L-proline degradation into L-glutamate in Terrapene triunguis

Class: Amino-acid degradation. Proteins placed by automatic annotation (unreviewed entries).

Sub-pathway: L-glutamate from L-proline
Step 2 of 2: L-glutamate gamma-semialdehyde dehydrogenase (EC 1.2.1.88). Genes: ALDH4A1 (A0A674JYX0)
  L-glutamate 5-semialdehyde + NAD(+) + H2O = L-glutamate + NADH + 2 H(+) [RHEA:30235]
